Cell cycle organisation > mitosis and meiosis > meiotic recombination > DNA strand exchange > RAD51c-XRCC3 accessory DSB repair heterodimer
Hordeum vulgare, MapMan bin assignment (PLAZA 5.0)

Identifier: 13.3.5.4.3
Parent bin: Cell cycle organisation > mitosis and meiosis > meiotic recombination > DNA strand exchange
Child terms with annotated genes: Cell cycle organisation > mitosis and meiosis > meiotic recombination > DNA strand exchange > RAD51c-XRCC3 accessory DSB repair heterodimer > component RAD51C (1); Cell cycle organisation > mitosis and meiosis > meiotic recombination > DNA strand exchange > RAD51c-XRCC3 accessory DSB repair heterodimer > component XRCC3 (1)

Cell cycle organisation > mitosis and meiosis > meiotic recombination > DNA strand exchange > RAD51c-XRCC3 accessory DSB repair heterodimer > component RAD51C (1):
Horvu_MOREX_2H01G278600

Cell cycle organisation > mitosis and meiosis > meiotic recombination > DNA strand exchange > RAD51c-XRCC3 accessory DSB repair heterodimer > component XRCC3 (1):
- Horvu_MOREX_6H01G286800
